Organism: Amborella trichopoda
Source: MapMan bin assignment (PLAZA 5.0)

Genes assigned to this bin (2):
- ATR0661G101
- ATR0594G193

MapMan bin: Multi-process regulation > circadian clock system > evening element regulation > clock factor (REVEILLE)
Identifier: 27.1.6.2
Parent bin: Multi-process regulation > circadian clock system > evening element regulation
